A KEGG organism pathway
Organism: Pseudomonas koreensis (Prokaryotes > Bacteria > other Gammaproteobacteria > Pseudomonas)
Genes are placed on KEGG's reference pathway by orthology. The organism may not use every step.

## Reactions
- L-Glutamate => L-Glutamyl 5-phosphate. ATP + L-Glutamate <=> ADP + L-Glutamyl 5-phosphate (R00239, EC 2.7.2.11). Catalysed by glutamate 5-kinase: AYO71_26190.
- L-Glutamyl 5-phosphate => L-Glutamate 5-semialdehyde. L-Glutamate 5-semialdehyde + Orthophosphate + NADP+ <=> L-Glutamyl 5-phosphate + NADPH + H+ (R03313, EC 1.2.1.41). Catalysed by glutamate-5-semialdehyde dehydrogenase: AYO71_26725, AYO71_18680.

This pathway is Carbapenem biosynthesis - Pseudomonas koreensis.
KEGG pathway pkr00332
Class: Metabolism > Biosynthesis of other secondary metabolites

Carbapenems are broad-spectrum beta-lactam antibiotics, which are often considered as the antibiotics of last resort. A naturally occurring carbapenem, thienamycin, was first discovered in Streptomyces cattleya. This diagram shows how a simple carbapenem, carbapenem-3-carboxylate, is synthesized from malonyl-CoA and pyrroline-5-carboxylate. For structurally complex carbapenems, such as thienamycin, olivanic acid, epi-thienamycin and carbapenems of the OA-6129 group, uncertainty remains about the mechanism and timing for the inversion of the C-5 carbapenam bridgehead, the desaturation of the C-2/C-3 bond and the attachment of the C-2 and C-6 side chains.
